Riboflavin biosynthesis in Niastella populi

Class: Cofactor biosynthesis. Proteins placed by automatic annotation (unreviewed entries).

Sub-pathway: 2-hydroxy-3-oxobutyl phosphate from D-ribulose 5-phosphate
Step 1 of 1: 3,4-dihydroxy-2-butanone-4-phosphate synthase (EC 4.1.99.12); GTP cyclohydrolase II (EC 3.5.4.25). Genes: ribBA (A4R26_15345, A0A1V9G3X4)
  D-ribulose 5-phosphate = (2S)-2-hydroxy-3-oxobutyl phosphate + formate + H(+) [RHEA:18457]
  GTP + 4 H2O = 2,5-diamino-6-hydroxy-4-(5-phosphoribosylamino)-pyrimidine + formate + 2 phosphate + 3 H(+) [RHEA:23704]

Sub-pathway: 5-amino-6-(D-ribitylamino)uracil from GTP
Step 2 of 4: diaminohydroxyphosphoribosylaminopyrimidine deaminase (EC 3.5.4.26); 5-amino-6-(5-phosphoribosylamino)uracil reductase (EC 1.1.1.193). Genes: A4R26_19490 (A0A1V9FRH6)
  2,5-diamino-6-hydroxy-4-(5-phosphoribosylamino)-pyrimidine + H2O + H(+) = 5-amino-6-(5-phospho-D-ribosylamino)uracil + NH4(+) [RHEA:21868]
  5-amino-6-(5-phospho-D-ribitylamino)uracil + NADP(+) = 5-amino-6-(5-phospho-D-ribosylamino)uracil + NADPH + H(+) [RHEA:17845]

Sub-pathway: riboflavin from 2-hydroxy-3-oxobutyl phosphate and 5-amino-6-(D-ribitylamino)uracil
Step 1 of 2: 6,7-dimethyl-8-ribityllumazine synthase (EC 2.5.1.78). Genes: ribH (A4R26_15965, A0A1V9G1N1)
  (2S)-2-hydroxy-3-oxobutyl phosphate + 5-amino-6-(D-ribitylamino)uracil = 6,7-dimethyl-8-(1-D-ribityl)lumazine + phosphate + 2 H2O + H(+) [RHEA:26152]
